CoA synthesis in Prevotella pleuritidis F0068
Subsystem of AGORA2 Prevotella pleuritidis F0068, a genome-scale metabolic model of Prevotella pleuritidis F0068, version 2.01. It holds 9 reactions and 6 genes.
Reactions are grouped by the subsystem they have in other AGORA2 strains.

1. acyl-carrier protein synthase, EC 2.7.8.7
   apoprotein + CoA -> acyl carrier protein + H+ + adenosine 3,5-bismonophosphate(4-)  (cytoplasm)

2. 3-methyl-2-oxobutanoate hydroxymethyltransferase, EC 2.1.2.11
   3-methyl-2-oxobutanoate + H2O + 5,10-Methylenetetrahydrofolate -> 2-Dehydropantoate + 5,6,7,8-Tetrahydrofolate  (cytoplasm)
   Genes: HMPREF1218_RS05015

3. pantothenate synthase, EC 6.3.2.1
   beta-alanine + ATP + (R)-Pantoate -> AMP + H+ + (R)-Pantothenate + Diphosphate  (cytoplasm)
   Genes: HMPREF1218_RS06185

4. Pantothenate Kinase, EC 2.7.1.33
   ATP + (R)-Pantothenate -> D-4-Phosphopantothenate + ADP + H+  (cytoplasm)
   Genes: HMPREF1218_RS08985

5. Phosphopantothenate-Cysteine Ligase, EC 6.3.2.-, 6.3.2.5
   D-4-Phosphopantothenate + ATP + L-cysteine -> N-((R)-4-Phosphopantothenoyl)-L-cysteine + AMP + H+ + Diphosphate  (cytoplasm)
   Genes: HMPREF1218_RS08500

6. Phosphopantothenoylcysteine Decarboxylase, EC 4.1.1.36
   N-((R)-4-Phosphopantothenoyl)-L-cysteine + H+ -> CO2 + Pantetheine 4-phosphate  (cytoplasm)
   Genes: HMPREF1218_RS08500 and HMPREF1218_RS08500

7. Phosphopantetheine Adenylyltransferase (Ec 2.7.7.3)
   ATP + H+ + Pantetheine 4-phosphate -> Dephospho-CoA + Diphosphate  (cytoplasm)
   Genes: HMPREF1218_RS11085

8. Dephospho Coenzyme A Kinase, EC 2.7.1.24
   ATP + Dephospho-CoA -> ADP + CoA + H+  (cytoplasm)
   Genes: HMPREF1218_RS04540

9. (R)-4-Phosphopantothenate:L-Cysteine Ligase Ec:6.3.2.5
   D-4-Phosphopantothenate + CTP + L-cysteine -> N-((R)-4-Phosphopantothenoyl)-L-cysteine + CMP + H+ + Diphosphate  (cytoplasm)
   Genes: HMPREF1218_RS08500